Purine metabolism in Bacillus alkalinitrilicus DSM 22532
Subsystem of EMBL GEMs Bacillus alkalinitrilicus DSM 22532, a genome-scale metabolic model of Bacillus alkalinitrilicus DSM 22532. It holds 3 reactions and 3 genes.
The model file names no subsystems; reactions are grouped by the subsystem or pathway that their identifiers have in BiGG, VMH, KEGG or MetaCyc, so a group may be only a fragment of its pathway.

- Allantoin [extracellular space] + H+ [extracellular space] ⇌ Allantoin [cytosol] + H+ [cytosol]. Allantoin transport in via proton symport, encoded by WP_078429160.1.
- Guanosine + H2O → Guanine + D-Ribose in the cytosol. Gnnuc (EC 3.2.2.8), encoded by WP_078430066.1.
- ATP + IDP → ADP + ITP in the cytosol. Nucleoside diphosphate kinase  ATPIDP (EC 2.7.4.6), encoded by WP_075384770.1.

Genes: WP_078429160.1, WP_078430066.1, WP_075384770.1